# Cysteine and methionine metabolism - Tachyglossus aculeatus (Australian echidna)
KEGG pathway tacu00270
Organism: Tachyglossus aculeatus (Australian echidna) (Eukaryotes > Animals > Mammals > Monotremata)
Genes are placed on KEGG's reference pathway by orthology. The organism may not use every step.
Only part of this genome's gene assignments is listed here.
Class: Metabolism > Amino acid metabolism

Cysteine and methionine are sulfur-containing amino acids. Cysteine is synthesized from serine through different pathways in different organism groups. In bacteria and plants, cysteine is converted from serine (via acetylserine) by transfer of hydrogen sulfide. In animals, methionine-derived homocysteine is used as sulfur source and its condensation product with serine (cystathionine) is converted to cysteine. Cysteine is metabolized to pyruvate in multiple routes. Methionine is an essential amino acid, which animals cannot synthesize. In bacteria and plants, methionine is synthesized from aspartate. S-Adenosylmethionine (SAM), synthesized from methionine and ATP, is a methyl group donor in many important transfer reactions including DNA methylation for regulation of gene expression. SAM may also be used to regenerate methionine in the methionine salvage pathway.

## Methionine salvage pathway (module M00034, complete in this genome)
Step 1: L-Methionine => S-Adenosyl-L-methionine. Orthophosphate + Diphosphate + S-Adenosyl-L-methionine <=> ATP + L-Methionine + H2O (R00177, EC 2.5.1.6). Catalysed by S-adenosylmethionine synthetase: MAT2B (119919534), MAT1A (119925823), MAT2A (119934087).
Step 2: S-Adenosyl-L-methionine => S-Adenosylmethioninamine. S-Adenosyl-L-methionine + H+ <=> S-Adenosylmethioninamine + CO2 (R00178, EC 4.1.1.50). Catalysed by S-adenosylmethionine decarboxylase: AMD1 (119940619).
Step 3: S-Adenosylmethioninamine => 5'-Methylthioadenosine. S-Adenosylmethioninamine + Putrescine <=> 5'-Methylthioadenosine + Spermidine (R01920, EC 2.5.1.16). Catalysed by spermidine synthase: SRM (119928435).
Step 4: 5'-Methylthioadenosine => 5-Methylthio-D-ribose. Reaction R01401.
Step 5: 5-Methylthio-D-ribose => S-Methyl-5-thio-D-ribose 1-phosphate. Reaction R04143.
* Alternative to steps 4-5: 5'-Methylthioadenosine => S-Methyl-5-thio-D-ribose 1-phosphate. 5'-Methylthioadenosine + Orthophosphate <=> Adenine + S-Methyl-5-thio-D-ribose 1-phosphate (R01402, EC 2.4.2.28). Catalysed by 5'-methylthioadenosine phosphorylase: MTAP (119947969); purine-nucleoside/S-methyl-5'-thioadenosine phosphorylase / adenosine deaminase: LACC1 (119941435).
Step 6: S-Methyl-5-thio-D-ribose 1-phosphate <=> S-Methyl-5-thio-D-ribulose 1-phosphate (R04420, EC 5.3.1.23). Catalysed by methylthioribose-1-phosphate isomerase: MRI1 (119949675).
Step 7: S-Methyl-5-thio-D-ribulose 1-phosphate => 2,3-Diketo-5-methylthiopentyl-1-phosphate. S-Methyl-5-thio-D-ribulose 1-phosphate <=> 2,3-Diketo-5-methylthiopentyl-1-phosphate + H2O (R07392, EC 4.2.1.109). Catalysed by methylthioribulose-1-phosphate dehydratase: APIP (119943438).
Step 8: 2,3-Diketo-5-methylthiopentyl-1-phosphate => 2-Hydroxy-3-keto-5-methylthiopentenyl-1-phosphate. Reaction R07393.
Step 9: 2-Hydroxy-3-keto-5-methylthiopentenyl-1-phosphate => 1,2-Dihydroxy-5-(methylthio)pent-1-en-3-one. Reaction R07394.
* Alternative to steps 8-9: 2,3-Diketo-5-methylthiopentyl-1-phosphate => 1,2-Dihydroxy-5-(methylthio)pent-1-en-3-one. 2,3-Diketo-5-methylthiopentyl-1-phosphate + H2O <=> 1,2-Dihydroxy-5-(methylthio)pent-1-en-3-one + Orthophosphate (R07395, EC 3.1.3.77). Catalysed by enolase-phosphatase E1: ENOPH1 (119939340).
Step 10: 1,2-Dihydroxy-5-(methylthio)pent-1-en-3-one => 4-Methylthio-2-oxobutanoic acid. 1,2-Dihydroxy-5-(methylthio)pent-1-en-3-one + Oxygen <=> 4-Methylthio-2-oxobutanoic acid + Formate (R07364, EC 1.13.11.54). Catalysed by 1,2-dihydroxy-3-keto-5-methylthiopentene dioxygenase: ADI1 (119950480).
Step 11: 4-Methylthio-2-oxobutanoic acid => L-Methionine. 4-Methylthio-2-oxobutanoic acid + L-Glutamate <=> L-Methionine + 2-Oxoglutarate (R07396, EC 2.6.1.5). Catalysed by tyrosine aminotransferase: TAT (119934868).

## Methionine degradation (module M00035, complete in this genome)
Step 1: L-Methionine => S-Adenosyl-L-methionine. Reaction R00177 (MAT2B, MAT1A, MAT2A), as in step 1 of module M00034.
Step 2: S-Adenosyl-L-methionine => S-Adenosyl-L-homocysteine. S-Adenosyl-L-methionine + DNA cytosine <=> S-Adenosyl-L-homocysteine + 5-Methylcytosine in DNA (R04858, EC 2.1.1.37). Catalysed by DNA (cytosine-5)-methyltransferase 1: DNMT1 (119949379); DNA (cytosine-5)-methyltransferase 3: DNMT3A (119932294).
Step 3: S-Adenosyl-L-homocysteine => L-Homocysteine. S-Adenosyl-L-homocysteine + H2O <=> Adenosine + L-Homocysteine (R00192, EC 3.13.2.1). Catalysed by adenosylhomocysteinase: 119927218, AHCYL1 (119930483), AHCYL2 (119933365), AHCY (119937777).
Step 4: L-Serine + L-Homocysteine => L-Cystathionine. L-Serine + L-Homocysteine <=> L-Cystathionine + H2O (R01290, EC 4.2.1.22). Catalysed by cystathionine beta-synthase: CBS (119939961).

## Further reactions
* L-Cystathionine => L-Homocysteine. L-Cystathionine + H2O <=> L-Homocysteine + Ammonia + Pyruvate (R01286, EC 4.4.1.13). Catalysed by kynurenine---oxoglutarate transaminase / cysteine-S-conjugate beta-lyase / glutamine---phenylpyruvate transaminase: KYAT3 (119927230).
* L-Homocysteine => L-Methionine. 5-Methyltetrahydrofolate + L-Homocysteine <=> Tetrahydrofolate + L-Methionine (R00946, EC 2.1.1.13). Catalysed by 5-methyltetrahydrofolate--homocysteine methyltransferase: MTR (119940749).
* L-Cystathionine <=> L-Cysteine. L-Cystathionine + H2O <=> L-Cysteine + Ammonia + 2-Oxobutanoate (R01001, EC 4.4.1.1). Catalysed by cystathionine gamma-lyase: 119925221, CTH (119927337).
* 4-Methylthio-2-oxobutanoic acid => L-Methionine. L-Methionine + H2O + Oxygen <=> 4-Methylthio-2-oxobutanoic acid + Ammonia + Hydrogen peroxide (R00648, EC 1.4.3.2). Catalysed by L-amino-acid oxidase: IL4I1 (119933283).
* S-Adenosyl-L-methionine => S-Adenosyl-L-homocysteine. S-Adenosyl-L-methionine + Glycine <=> S-Adenosyl-L-homocysteine + Sarcosine (R00367, EC 2.1.1.20). Catalysed by glycine N-methyltransferase: GNMT (119940611).
* S-Adenosylmethioninamine => 5'-Methylthioadenosine. S-Adenosylmethioninamine + Spermidine <=> 5'-Methylthioadenosine + Spermine (R02869, EC 2.5.1.22). Catalysed by spermine synthase: SMS (119937634).
* 1,2-Dihydroxy-5-(methylthio)pent-1-en-3-one => 3-(Methylthio)propanoate. 1,2-Dihydroxy-5-(methylthio)pent-1-en-3-one + Oxygen <=> 3-(Methylthio)propanoate + Formate + CO (R07363, EC 1.13.11.53). Catalysed by 1,2-dihydroxy-3-keto-5-methylthiopentene dioxygenase: ADI1.
* 2-Oxobutanoate <=> (S)-2-Aminobutanoate. (S)-2-Aminobutanoate + 2-Oxoglutarate <=> 2-Oxobutanoate + L-Glutamate (R10991, EC 2.6.1.42). Catalysed by branched-chain amino acid aminotransferase: BCAT2 (119933233), BCAT1 (119949583).
* (S)-2-Aminobutanoate => gamma-L-Glutamyl-L-2-aminobutyrate. ATP + L-Glutamate + (S)-2-Aminobutanoate <=> ADP + Orthophosphate + gamma-L-Glutamyl-L-2-aminobutyrate (R10993, EC 6.3.2.2). Catalysed by glutamate---cysteine ligase catalytic subunit: GCLC (119941716); glutamate---cysteine ligase regulatory subunit: GCLM (119926672).
* gamma-L-Glutamyl-L-2-aminobutyrate => Ophthalmate. ATP + gamma-L-Glutamyl-L-2-aminobutyrate + Glycine <=> ADP + Orthophosphate + Ophthalmate (R10994, EC 6.3.2.3). Catalysed by glutathione synthase: GSS (119937658).
* 2-Oxobutanoate <=> (S)-2-Aminobutanoate. L-Alanine + 2-Oxobutanoate <=> Pyruvate + (S)-2-Aminobutanoate (R10992, EC 2.6.1.44). Catalysed by alanine-glyoxylate transaminase / (R)-3-amino-2-methylpropionate-pyruvate transaminase: AGXT2 (119925609).
* L-Cysteine <=> Pyruvate. L-Cysteine + H2O <=> Hydrogen sulfide + Pyruvate + Ammonia (R00782, EC 4.4.1.1, 4.4.1.13). Catalysed by kynurenine---oxoglutarate transaminase / cysteine-S-conjugate beta-lyase / glutamine---phenylpyruvate transaminase: KYAT3; cystathionine gamma-lyase: 119925221, CTH.
* L-Cysteine => 3-Sulfino-L-alanine. L-Cysteine + Oxygen <=> 3-Sulfino-L-alanine (R00893, EC 1.13.11.20). Catalysed by cysteine dioxygenase: CDO1 (119948002).
* 3-Sulfino-L-alanine => 3-Sulfinylpyruvate. 3-Sulfino-L-alanine + 2-Oxoglutarate <=> 3-Sulfinylpyruvate + L-Glutamate (R02619, EC 2.6.1.1). Catalysed by aspartate aminotransferase, cytoplasmic: GOT1 (119925691), GOT1L1 (119928655); aspartate aminotransferase, mitochondrial: GOT2 (119934605).
* L-Cysteine <=> Mercaptopyruvate. L-Cysteine + 2-Oxoglutarate <=> Mercaptopyruvate + L-Glutamate (R00895, EC 2.6.1.3). Catalysed by cysteine transaminase: CISD1 (119925273).
* Mercaptopyruvate => Pyruvate. Mercaptopyruvate + Thioredoxin <=> Hydrogen sulfide + Pyruvate + Thioredoxin disulfide (R03105, EC 2.8.1.2). Catalysed by thiosulfate/3-mercaptopyruvate sulfurtransferase: TST (119936872), MPST (119936873).
* L-Cysteine <=> Mercaptopyruvate. L-Cysteine + 2-Oxoglutarate <=> Mercaptopyruvate + Glutamate (R00896, EC 2.6.1.1). Catalysed by aspartate aminotransferase, cytoplasmic: GOT1, GOT1L1; aspartate aminotransferase, mitochondrial: GOT2.
* L-Cysteate <=> 3-Sulfopyruvate. L-Cysteate + 2-Oxoglutarate <=> 3-Sulfopyruvate + L-Glutamate (R02433, EC 2.6.1.1). Catalysed by aspartate aminotransferase, cytoplasmic: GOT1, GOT1L1; aspartate aminotransferase, mitochondrial: GOT2.
* L-Cystine => Thiocysteine. L-Cystine + H2O <=> Pyruvate + Ammonia + Thiocysteine (R02408, EC 4.4.1.1, 4.4.1.13). Catalysed by kynurenine---oxoglutarate transaminase / cysteine-S-conjugate beta-lyase / glutamine---phenylpyruvate transaminase: KYAT3; cystathionine gamma-lyase: 119925221, CTH.
* L-Serine => Dehydroalanine. L-Serine <=> Dehydroalanine + H2O (R00590, EC 4.3.1.17). Catalysed by L-serine/L-threonine ammonia-lyase: SDSL (119942715), SDS (119942716).
* O-Phospho-L-serine <=> 3-Phosphonooxypyruvate. O-Phospho-L-serine + 2-Oxoglutarate <=> 3-Phosphonooxypyruvate + L-Glutamate (R04173, EC 2.6.1.52). Catalysed by phosphoserine aminotransferase: PSAT1 (119947992).
* 3-Phosphonooxypyruvate <=> 3-Phospho-D-glycerate. 3-Phospho-D-glycerate + NAD+ <=> 3-Phosphonooxypyruvate + NADH + H+ (R01513, EC 1.1.1.95). Catalysed by D-3-phosphoglycerate dehydrogenase / 2-oxoglutarate reductase: PHGDH (119938499).
* (2R)-3-Sulfolactate <=> 3-Sulfopyruvate. (2R)-3-Sulfolactate + NAD+ <=> 3-Sulfopyruvate + NADH + H+ (R07136, EC 1.1.1.37). Catalysed by malate dehydrogenase: MDH1 (119932451); malate dehydrogenase: MDH2 (119939502).

## Modules complete in this genome
* Methionine degradation (M00035)
* Methionine salvage pathway (M00034)
* Cysteine biosynthesis, homocysteine + serine => cysteine (M00338)
